L-arginine biosynthesis in Clostridium estertheticum

Class: Amino-acid biosynthesis. Proteins placed by automatic annotation (unreviewed entries).

Sub-pathway: N(2)-acetyl-L-ornithine from L-glutamate
Step 2 of 4: acetylglutamate kinase (EC 2.7.2.8). Genes: argB (A7L45_05600, A0A1J0GDZ1)
  N-acetyl-L-glutamate + ATP = N-acetyl-L-glutamyl 5-phosphate + ADP [RHEA:14629]
Step 3 of 4: N-acetyl-gamma-glutamyl-phosphate reductase (EC 1.2.1.38). Genes: argC (A7L45_20175, A0A1J0GMR1)
  N-acetyl-L-glutamate 5-semialdehyde + phosphate + NADP(+) = N-acetyl-L-glutamyl 5-phosphate + NADPH + H(+) [RHEA:21588]
Step 4 of 4: acetylornithine transaminase (EC 2.6.1.11). Genes: argD (A7L45_05605, A0A1J0GDZ3)
  N(2)-acetyl-L-ornithine + 2-oxoglutarate = N-acetyl-L-glutamate 5-semialdehyde + L-glutamate [RHEA:18049]

Sub-pathway: carbamoyl phosphate from bicarbonate
Step 1 of 1: carbamoyl-phosphate synthase (glutamine-hydrolyzing) (EC 6.3.5.5). Genes: carA (A7L45_10785, A0A1J0GGS5)
  hydrogencarbonate + L-glutamine + 2 ATP + H2O = carbamoyl phosphate + L-glutamate + 2 ADP + phosphate + 2 H(+) [RHEA:18633]
  L-glutamine + H2O = L-glutamate + NH4(+) [RHEA:15889]
Step 1 of 1: carbamoyl-phosphate synthase (glutamine-hydrolyzing) (EC 6.3.5.5); carbamoyl-phosphate synthase (ammonia) (EC 6.3.4.16). Genes: carB (A7L45_10790, A0A1J0GHZ6)
  hydrogencarbonate + L-glutamine + 2 ATP + H2O = carbamoyl phosphate + L-glutamate + 2 ADP + phosphate + 2 H(+) [RHEA:18633]
  hydrogencarbonate + NH4(+) + 2 ATP = carbamoyl phosphate + 2 ADP + phosphate + 2 H(+) [RHEA:18029]

Sub-pathway: L-arginine from L-ornithine and carbamoyl phosphate
Step 2 of 3: argininosuccinate synthase (EC 6.3.4.5). Genes: argG (A7L45_10810, A0A1J0GGN0)
  L-citrulline + L-aspartate + ATP = 2-(N(omega)-L-arginino)succinate + AMP + diphosphate + H(+) [RHEA:10932]
Step 3 of 3: argininosuccinate lyase (EC 4.3.2.1). Genes: argH (A7L45_10815, A0A1J0GGT8)
  2-(N(omega)-L-arginino)succinate = fumarate + L-arginine [RHEA:24020]

Not placed at a step:
Other members. Genes: argR (A7L45_13445, A0A1J0GJB4)
